A KEGG organism pathway
Organism: Flagellimonas rhodophyticola (Prokaryotes > Bacteria > Bacteroidota > Flagellimonas)
The steps and any description are KEGG's general ones. This genome's genes are matched to them by orthology.
Only part of this genome's gene assignments is listed here.

## Reactions
Acetyl-[acyl-carrier protein] + Malonyl-[acyl-carrier protein] => Acetoacetyl-[acp]. Acetyl-[acyl-carrier protein] + Malonyl-[acyl-carrier protein] <=> Acetoacetyl-[acp] + CO2 + Acyl-carrier protein (R04355, EC 2.3.1.179). Catalysed by 3-oxoacyl-[acyl-carrier-protein] synthase II: fabF (ACOKFG_02205).
Butyryl-[acp] + Malonyl-[acyl-carrier protein] => 3-Oxohexanoyl-[acp]. Butyryl-[acp] + Malonyl-[acyl-carrier protein] <=> 3-Oxohexanoyl-[acp] + CO2 + Acyl-carrier protein (R04952, EC 2.3.1.179). Catalysed by 3-oxoacyl-[acyl-carrier-protein] synthase II: fabF.
Hexanoyl-[acp] + Malonyl-[acyl-carrier protein] => 3-Oxooctanoyl-[acp]. Hexanoyl-[acp] + Malonyl-[acyl-carrier protein] <=> 3-Oxooctanoyl-[acp] + CO2 + Acyl-carrier protein (R04957, EC 2.3.1.179). Catalysed by 3-oxoacyl-[acyl-carrier-protein] synthase II: fabF.
Octanoyl-[acp] + Malonyl-[acyl-carrier protein] => 3-Oxodecanoyl-[acp]. Octanoyl-[acp] + Malonyl-[acyl-carrier protein] <=> 3-Oxodecanoyl-[acp] + CO2 + Acyl-carrier protein (R04960, EC 2.3.1.179). Catalysed by 3-oxoacyl-[acyl-carrier-protein] synthase II: fabF.
Decanoyl-[acp] + Malonyl-[acyl-carrier protein] => 3-Oxododecanoyl-[acp]. Decanoyl-[acp] + Malonyl-[acyl-carrier protein] <=> 3-Oxododecanoyl-[acp] + CO2 + Acyl-carrier protein (R04963, EC 2.3.1.179). Catalysed by 3-oxoacyl-[acyl-carrier-protein] synthase II: fabF.
Dodecanoyl-[acyl-carrier protein] + Malonyl-[acyl-carrier protein] => 3-Oxotetradecanoyl-[acp]. Dodecanoyl-[acyl-carrier protein] + Malonyl-[acyl-carrier protein] <=> 3-Oxotetradecanoyl-[acp] + CO2 + Acyl-carrier protein (R04726, EC 2.3.1.179). Catalysed by 3-oxoacyl-[acyl-carrier-protein] synthase II: fabF.
Tetradecanoyl-[acp] + Malonyl-[acyl-carrier protein] => 3-Oxohexadecanoyl-[acp]. Tetradecanoyl-[acp] + Malonyl-[acyl-carrier protein] <=> 3-Oxohexadecanoyl-[acp] + CO2 + Acyl-carrier protein (R04968, EC 2.3.1.179). Catalysed by 3-oxoacyl-[acyl-carrier-protein] synthase II: fabF.
Acetyl-CoA <=> Malonyl-CoA. ATP + Acetyl-CoA + HCO3- <=> ADP + Orthophosphate + Malonyl-CoA (R00742, EC 6.4.1.2). Catalysed by acetyl-CoA carboxylase, biotin carboxylase subunit: accC (ACOKFG_02565); acetyl-CoA carboxylase carboxyl transferase subunit beta: accD (ACOKFG_07440).
Acyl-[acyl-carrier protein] + Malonyl-[acyl-carrier protein] => 3-Oxoacyl-[acyl-carrier protein]. Acyl-[acyl-carrier protein] + Malonyl-[acyl-carrier protein] <=> 3-Oxoacyl-[acyl-carrier protein] + CO2 + Acyl-carrier protein (R02768, EC 2.3.1.179). Catalysed by 3-oxoacyl-[acyl-carrier-protein] synthase II: fabF.
Hexadecanoyl-[acp] + Malonyl-[acyl-carrier protein] => 3-Oxostearoyl-[acp]. Hexadecanoyl-[acp] + Malonyl-[acyl-carrier protein] <=> 3-Oxostearoyl-[acp] + Acyl-carrier protein + CO2 (R07762, EC 2.3.1.179). Catalysed by 3-oxoacyl-[acyl-carrier-protein] synthase II: fabF.

This pathway is Fatty acid biosynthesis - Flagellimonas rhodophyticola.
KEGG pathway frh00061
Class: Metabolism > Lipid metabolism
